Ppolonicum (Penicillium-GEMs): (1'S,5'S)-averufin biosynthesis
Organism: Penicillium polonicum
6 reactions and 5 genes.
The model file names no subsystems; reactions are grouped by the subsystem or pathway that their identifiers have in BiGG, VMH, KEGG or MetaCyc, so a group may be only a fragment of its pathway.

reaction | equation | compartment | EC | gene rule | PMID
RXN-9480: no name ENZRXN-15059 | norsolorinate + H+ + NADPH → (1'S)-averantin + NADP+ | CCO-CYTOSOL | - | PENSP4T00000004692 | -
RXN-9482: no name ENZRXN-15061 | (1'S)-averantin + H+ + oxygen + NADPH → NADP+ + H2O + (1'S,5'R)-hydroxyaverantin | CCO-CYTOSOL | - | PENSP4T00000007947 | -
RXN-9484: no name ENZRXN-15066 | NAD+ + (1'S,5'R)-hydroxyaverantin → H+ + NADH + 5'-oxoaverantin | CCO-CYTOSOL | - | PENSP4T00000006704 or PENSP4T00000007445 | -
RXN-9485: no name ENZRXN-15067 | H+ + 5'-oxoaverantin → H2O + (1'S,5'S)-averufin | CCO-CYTOSOL | - | PENSP4T00000006716 | -
RXN-9481: no name ENZRXN-15060 | H+ + oxygen + NADPH + (1'S)-averantin → NADP+ + (1'S,5'S)-hydroxyaverantin + H2O | CCO-CYTOSOL | - | PENSP4T00000007947 | -
RXN-9483: no name ENZRXN-15065 | (1'S,5'S)-hydroxyaverantin + NAD+ → NADH + 5'-oxoaverantin + H+ | CCO-CYTOSOL | - | PENSP4T00000006704 or PENSP4T00000007445 | -

Genes: PENSP4T00000007947, PENSP4T00000006704, PENSP4T00000007445, PENSP4T00000006716, PENSP4T00000004692